anthocyanidin modification (Arabidopsis)

Organism: Phaseolus vulgaris
Source: CommonbeanCyc enzyme list, placed on PMN pathways by enzyme name (computationally predicted pathway/genome database)

Identifier: PWY-7450
Synonyms: Arabidopsis anthocyanin A11 biosynthesis
Pathway class: Anthocyanin Biosynthesis
Linked pathways: cyanidin -> anthocyanin biosynthesis
Evidence in the reference record: experimental
References: PMID 20035037, 11830144, 15807784, 21899608, 17425720, 17292360, 17600138, 23298714

Summary (from the reference record of this pathway):
The phenylpropanoid biosynthesis (see phenylpropanoid biosynthesis, initial reactions, phenylpropanoid biosynthesis) generates a multitude of compounds involved in structural integrity, plant defense and interactions with the biotic and abiotic environment [PMID 20035037]. It is also the gateway to a number of phenylpropanoid derivatives, for instance flavonoids which fulfill important roles in the reproduction and survival of plants. The model plant Arabidopsis thaliana represents the most thoroughly researched plant in terms of elucidating the biosynthetic routes, enzymes, encoding genes and regulatory aspects of the diverse compound classes originating from the basic phenylpropanoids. Descendants of this compounds, e.g. simple anthocyanins are often further modified by sequential hydroxylation, methylation, glucosylation and acylation which often results in complex anthocyanin structures such as the main anthocyanin found in Arabidopsis, i.e. -O-(2 [PMID 11830144]. Such modifications are discussed as metabolic events which may alter light-absorption properties, stabilize pigments, effect water solubility, lower enzymatic degradation and enhance their bioavailability in diet. The pathway depicted above describes the biosynthetic route of this compound also referred to as A11 according to the classification of [PMID 15807784]. Although the various steps leading to A11 have been enzymatically characterized and the reaction sequence is supported by experimental data certain modifications may still occur in a different order, for instance the xylosylation [PMID 21899608] or early acylation [PMID 17425720] of cyanidin-3-O-β-D-glucoside which is illustrated by the fork in the pathway which eventually merges into the formation of -O-xylosyl) 6. Nevertheless, in general the biosynthetic route to A11 is thought to proceed in a defined order rather than in a network of reactions [PMID 17425720]. Oftentimes enzymes catalyzing modification steps in secondary metabolism are characterized by broad substrate specificity and may not be identifiable through sequence homology which requires variegated approaches including transcriptomics and metabolomics analyses [PMID 17425720, 15807784, 17292360, 15908604]. The xylosylation at C-2" and the coumaryolation at C-6" appear to be the first modifications of cyanidin-3-O-β-D-glucoside because cyanidin 3,5-di-O-β-D-glucoside is not a suitable acceptor for the corresponding cyanidin 2"-xylosyltransferase [PMID 21899608] and cyanidin 6"-coumaroyltransferase [PMID 17425720]. Following the 5-O-glucosylation of -O-xylosyl) 6 [PMID 15807784] malonysation of the 5-Oglucose moiety is next because the cyanidin 5-O-glucoside 6"-O-malonyltransferase (5MaT) does not accept more advanced modified cyanide where the coumaroyl group has been further glucosylated [PMID 17292360]. In vivo experiments with Arabidopsis mutants with a knocked out serine carboxypeptidase-like (SCPL) enzyme that catalyzes sinapoylation indicate that this is the second to last step in the A11 formation [PMID 17600138] which biosynthesis is finalized by an acylglucose dependent anthocyanin glucosyltransferase [PMID 23298714].

Reaction steps:
1. cyanidin + UDP-α-D-glucose => cyanidin-3-O-β-D-glucoside + UDP + H+ (EC 2.4.1.115; RXN1F-775)
   no enzyme is linked to this step in the database
2. cyanidin-3-O-β-D-glucoside + UDP-α-D-xylose => cyanidin 3-O-β-D-sambubioside + UDP + H+ (EC 2.4.2.51; RXN-15326)
   no enzyme is linked to this step in the database
3. cyanidin 3-O-β-D-sambubioside + (E)-4-coumaroyl-CoA + H+ => cyanidin 3-O-β-D-(p-coumaroyl)-sambubioside + coenzyme A (EC 2.3.1; RXN-15329)
   enzyme: cyanidin 3-O-sambubioside 6''-O-p-coumaroyltransferase, encoded by Phvul.005G108800, Phvul.005G109000, Phvul.005G108900, Phvul.008G029400, Phvul.005G108750
4. cyanidin-3-O-β-D-glucoside + (E)-4-coumaroyl-CoA => cyanidin 3-O-β-D-p-coumaroylglucoside + coenzyme A (EC 2.3.1; RXN-15327)
   enzyme: cyanidin 3-O-glucoside 6''-O-p-coumaroyltransferase, encoded by Phvul.005G108800, Phvul.005G109000, Phvul.005G108900, Phvul.008G029400, Phvul.005G108750
   follows step 1
5. cyanidin 3-O-β-D-p-coumaroylglucoside + UDP-α-D-xylose => cyanidin 3-O-β-D-(p-coumaroyl)-sambubioside + UDP (EC 2.4.2; RXN-15328)
   no enzyme is linked to this step in the database
6. cyanidin 3-O-β-D-(p-coumaroyl)-sambubioside + UDP-α-D-glucose => cyanidin 3-O-[2"-O-(xylosyl)-6"-O-(p-coumaroyl) glucoside] 5-O-glucoside + UDP (EC 2.4.1; RXN-15330)
   no enzyme is linked to this step in the database
   follows step 3
7. cyanidin 3-O-[2"-O-(xylosyl)-6"-O-(p-coumaroyl) glucoside] 5-O-glucoside + malonyl-CoA + H+ => cyanidin 3-O-[2"-O-(xylosyl)-6"-O-(p-coumaroyl) glucoside] 5-O-malonylglucoside + coenzyme A (EC 2.3.1; RXN-15331)
   no enzyme is linked to this step in the database
8. cyanidin 3-O-[2"-O-(xylosyl)-6"-O-(p-coumaroyl) glucoside] 5-O-malonylglucoside + 1-O-sinapoyl-β-D-glucose => cyanidin 3-O-[2"-O-(2"'-O-(sinapoyl) xylosyl) 6"-O-(p-coumaroyl) glucoside] 5-O-[6""-O-(malonyl) glucoside + D-glucopyranose (EC 2.3.1; RXN-15332)
   no enzyme is linked to this step in the database
9. cyanidin 3-O-[2"-O-(2"'-O-(sinapoyl) xylosyl) 6"-O-(p-coumaroyl) glucoside] 5-O-[6""-O-(malonyl) glucoside + 1-O-sinapoyl-β-D-glucose => cyanidin 3-O-[2"-O-(2"'-O-(sinapoyl) xylosyl) 6"-O-(p-O-(glucosyl)-p-coumaroyl) glucoside] 5-O-[6""-O-(malonyl) glucoside + sinapate + H+ (EC 2.4.1; RXN-15333)
   no enzyme is linked to this step in the database

Genes (5): Phvul.005G108800, Phvul.005G109000, Phvul.005G108900, Phvul.008G029400, Phvul.005G108750
